Organism: Chitinivorax tropicus. Proteins placed by automatic annotation (unreviewed entries).

Sub-pathway: phenylpyruvate from prephenate
Step 1 of 1: prephenate dehydratase (EC 4.2.1.51); chorismate mutase (EC 5.4.99.5). Genes: HNQ59_001784 (A0A840MLY2)
  prephenate + H(+) = 3-phenylpyruvate + CO2 + H2O [RHEA:21648]
  chorismate = prephenate [RHEA:13897]

Pathway: L-phenylalanine biosynthesis (amino-acid biosynthesis) in Chitinivorax tropicus.
